Organism: Glycine max
Source: MapMan bin assignment (MapMan store resource 533)

Genes assigned to this bin (1):
- LOC100804934 (photosystem I chlorophyll a/b-binding protein 5, chloroplastic)

MapMan bin: Photosynthesis > photophosphorylation > photosystem I > LHC-I complex > component LHCa5
Identifier: 1.1.4.1.5
Parent bin: Photosynthesis > photophosphorylation > photosystem I > LHC-I complex
